One subsystem of AGORA2 Haemophilus parahaemolyticus CCUG 3716 3716T, a genome-scale metabolic model of Haemophilus parahaemolyticus CCUG 3716 3716T, version 2.01: 119 reactions and 8 genes.
Reactions are grouped by the subsystem they have in other AGORA2 strains.

1. enoyl-[acyl-carrier-protein] reductase (NADH) (n-C10:0), EC 1.3.1.9
   H+ + NADH + trans-Dec-2-enoyl-[acyl-carrier protein] → Decanoyl-ACP (n-C10:0ACP) + NAD+  (cytoplasm)
   Genes: B0185_RS01925

2. 3-oxoacyl-[acyl-carrier-protein] synthase (n-C12:0), EC 2.3.1.41
   Decanoyl-ACP (n-C10:0ACP) + H+ + Malonyl-[acyl-carrier protein] → 3-Oxododecanoyl-[acyl-carrier protein] + acyl carrier protein + CO2  (cytoplasm)
   Genes: (B0185_RS06585 and unknown gene) or B0185_RS04660

3. 3-oxoacyl-[acyl-carrier-protein] reductase (n-C12:0), EC 1.1.1.100
   3-Oxododecanoyl-[acyl-carrier protein] + H+ + NADPH ⇌ (R)-3-Hydroxydodecanoyl-[acyl-carrier protein] + NADP+  (cytoplasm)
   Genes: B0185_RS05350

4. Fatty-acyl-ACP synthase (n-C14:0ACP), reversed
   acyl carrier protein + CO2 + H2O + Myristoyl-ACP (n-C14:0ACP) + 2 NADP+ → Dodecanoyl-ACP (n-C12:0ACP) + 3 H+ + Malonyl-[acyl-carrier protein] + 2 NADPH  (cytoplasm)

5. 3-oxoacyl-[acyl-carrier-protein] synthase (n-C14:0), EC 2.3.1.41
   Dodecanoyl-ACP (n-C12:0ACP) + H+ + Malonyl-[acyl-carrier protein] → 3-Oxotetradecanoyl-[acyl-carrier protein] + acyl carrier protein + CO2  (cytoplasm)
   Genes: (B0185_RS06585 and unknown gene) or B0185_RS04660

6. 3-oxoacyl-[acyl-carrier-protein] reductase (n-C14:0), EC 1.1.1.100
   3-Oxotetradecanoyl-[acyl-carrier protein] + H+ + NADPH ⇌ (R)-3-Hydroxytetradecanoyl-[acyl-carrier protein] + NADP+  (cytoplasm)
   Genes: B0185_RS05350

7. 3-oxoacyl-[acyl-carrier-protein] synthase (n-C10:0), EC 2.3.1.41
   H+ + Malonyl-[acyl-carrier protein] + Octanoyl-ACP (n-C8:0ACP) → 3-Oxodecanoyl-[acyl-carrier protein] + acyl carrier protein + CO2  (cytoplasm)
   Genes: (unknown gene and B0185_RS06585) or B0185_RS04660

8. 3-oxoacyl-[acyl-carrier-protein] reductase (n-C10:0), EC 1.1.1.100
   3-Oxodecanoyl-[acyl-carrier protein] + H+ + NADPH ⇌ (R)-3-Hydroxydecanoyl-[acyl-carrier protein] + NADP+  (cytoplasm)
   Genes: B0185_RS05350

9. 10-methyl-undecanoyl-ACPmalonyl-[acyl-carrier-protein] C-acyltransferase (decarboxylating), EC 2.3.1.41
   10-methyl-undecanoyl-ACP + H+ + Malonyl-[acyl-carrier protein] → 12-methyl-3-oxo-tridecanoyl-ACP + acyl carrier protein + CO2  (cytoplasm)
   Genes: B0185_RS06585 and unknown gene

10. 12-methyl-3-oxo-tridecanoyl-ACPNADP+ oxidoreductase, EC 1.1.1.100
   12-methyl-3-oxo-tridecanoyl-ACP + H+ + NADPH ⇌ 12-methyl-3-hydroxy-tridecanoyl-ACP + NADP+  (cytoplasm)
   Genes: B0185_RS05350

11. 10-methyl-dodecanoyl-ACPmalonyl-[acyl-carrier-protein] C-acyltransferase (decarboxylating), EC 2.3.1.41
   10-methyl-dodecanoyl-ACP + H+ + Malonyl-[acyl-carrier protein] → 12-methyl-3-oxo-tetra-decanoyl-ACP + acyl carrier protein + CO2  (cytoplasm)
   Genes: unknown gene and B0185_RS06585

12. 12-methyl-3-oxo-tetra-decanoyl-ACPNADP+ oxidoreductase, EC 1.1.1.100
   12-methyl-3-oxo-tetra-decanoyl-ACP + H+ + NADPH ⇌ 12-methyl-3-hydroxy-tetra-decanoyl-ACP + NADP+  (cytoplasm)
   Genes: B0185_RS05350

13. 12-methyl-3-hydroxy-tetra-decanoyl-ACP hydro-lyase, EC 4.2.1.59
   12-methyl-3-hydroxy-tetra-decanoyl-ACP → 12-methyl-trans-tetra-dec-2-enoyl-ACP + H2O  (cytoplasm)

14. 12-methyl-trans-tetra-dec-2-enoyl-ACPNAD+ oxidoreductase (A-specific), EC 1.3.1.9
   12-methyl-trans-tetra-dec-2-enoyl-ACP + H+ + NADH → 12-methyl-tetra-decanoyl-ACP + NAD+  (cytoplasm)
   Genes: B0185_RS01925

15. 12-methyl-tetra-decanoyl-ACPmalonyl-[acyl-carrier-protein] C-acyltransferase (decarboxylating), EC 2.3.1.41
   12-methyl-tetra-decanoyl-ACP + H+ + Malonyl-[acyl-carrier protein] → 14-methyl-3-oxo-hexa-decanoyl-ACP + acyl carrier protein + CO2  (cytoplasm)
   Genes: unknown gene and B0185_RS06585

16. 14-methyl-3-oxo-hexa-decanoyl-ACPNADP+ oxidoreductase, EC 1.1.1.100
   14-methyl-3-oxo-hexa-decanoyl-ACP + H+ + NADPH ⇌ 14-methyl-3-hydroxy-hexa-decanoyl-ACP + NADP+  (cytoplasm)
   Genes: B0185_RS05350

17. 14-methyl-3-hydroxy-hexa-decanoyl-ACP hydro-lyase, EC 4.2.1.59
   14-methyl-3-hydroxy-hexa-decanoyl-ACP → 14-methyl-trans-hexa-dec-2-enoyl-ACP + H2O  (cytoplasm)

18. 14-methyl-trans-hexa-dec-2-enoyl-ACPNAD+ oxidoreductase (A-specific), EC 1.3.1.9
   14-methyl-trans-hexa-dec-2-enoyl-ACP + H+ + NADH → 14-methyl-hexa-decanoyl-ACP + NAD+  (cytoplasm)
   Genes: B0185_RS01925

19. 11-methyl-dodecanoyl-ACPmalonyl-[acyl-carrier-protein] C-acyltransferase (decarboxylating), EC 2.3.1.41
   11-methyl-dodecanoyl-ACP + H+ + Malonyl-[acyl-carrier protein] → 13-methyl-3-oxo-tetra-decanoyl-ACP + acyl carrier protein + CO2  (cytoplasm)
   Genes: B0185_RS06585 and unknown gene

20. 13-methyl-3-oxo-tetra-decanoyl-ACPNADP+ oxidoreductase, EC 1.1.1.100
   13-methyl-3-oxo-tetra-decanoyl-ACP + H+ + NADPH ⇌ 13-methyl-3-hydroxy-tetra-decanoyl-ACP + NADP+  (cytoplasm)
   Genes: B0185_RS05350

21. 13-methyl-3-hydroxy-tetra-decanoyl-ACP hydro-lyase, EC 4.2.1.59
   13-methyl-3-hydroxy-tetra-decanoyl-ACP → 13-methyl-trans-tetra-dec-2-enoyl-ACP + H2O  (cytoplasm)

22. 13-methyl-trans-tetra-dec-2-enoyl-ACPNAD+ oxidoreductase (A-specific), EC 1.3.1.9
   13-methyl-trans-tetra-dec-2-enoyl-ACP + H+ + NADH → 13-methyl-tetra-decanoyl-ACP + NAD+  (cytoplasm)
   Genes: B0185_RS01925

23. 13-methyl-tetra-decanoyl-ACPmalonyl-[acyl-carrier-protein] C-acyltransferase (decarboxylating), EC 2.3.1.41
   13-methyl-tetra-decanoyl-ACP + H+ + Malonyl-[acyl-carrier protein] → 15-methyl-3-oxo-hexa-decanoyl-ACP + acyl carrier protein + CO2  (cytoplasm)
   Genes: B0185_RS06585 and unknown gene

24. 15-methyl-3-oxo-hexa-decanoyl-ACPNADP+ oxidoreductase, EC 1.1.1.100
   15-methyl-3-oxo-hexa-decanoyl-ACP + H+ + NADPH ⇌ 15-methyl-3-hydroxy-hexa-decanoyl-ACP + NADP+  (cytoplasm)
   Genes: B0185_RS05350

25. 15-methyl-3-hydroxy-hexa-decanoyl-ACP hydro-lyase, EC 4.2.1.59
   15-methyl-3-hydroxy-hexa-decanoyl-ACP → 15-methyl-trans-hexa-dec-2-enoyl-ACP + H2O  (cytoplasm)

26. 15-methyl-trans-hexa-dec-2-enoyl-ACPNAD+ oxidoreductase (A-specific), EC 1.3.1.9
   15-methyl-trans-hexa-dec-2-enoyl-ACP + H+ + NADH → 15-methyl-hexa-decanoyl-ACP + NAD+  (cytoplasm)
   Genes: B0185_RS01925

27. 12-methyl-tridecanoyl-ACPmalonyl-[acyl-carrier-protein] C-acyltransferase (decarboxylating), EC 2.3.1.41
   12-methyl-tridecanoyl-ACP + H+ + Malonyl-[acyl-carrier protein] → 14-methyl-3-oxo-pentadecanoyl-ACP + acyl carrier protein + CO2  (cytoplasm)
   Genes: B0185_RS06585 and unknown gene

28. 14-methyl-3-oxo-pentadecanoyl-ACPNADP+ oxidoreductase, EC 1.1.1.100
   14-methyl-3-oxo-pentadecanoyl-ACP + H+ + NADPH ⇌ 14-methyl-3-hydroxy-pentadecanoyl-ACP + NADP+  (cytoplasm)
   Genes: B0185_RS05350

29. 3-oxoacyl-[acyl-carrier-protein] synthase (n-C16:0), EC 2.3.1.41
   H+ + Malonyl-[acyl-carrier protein] + Myristoyl-ACP (n-C14:0ACP) → 3-Oxohexadecanoyl-[acyl-carrier protein] + acyl carrier protein + CO2  (cytoplasm)
   Genes: (unknown gene and B0185_RS06585) or B0185_RS04660

30. 3-oxoacyl-[acyl-carrier-protein] reductase (n-C16:0), EC 1.1.1.100
   3-Oxohexadecanoyl-[acyl-carrier protein] + H+ + NADPH ⇌ R-3-hydroxypalmitoyl-[acyl-carrier protein] + NADP+  (cytoplasm)
   Genes: B0185_RS05350

31. 3-oxoacyl-[acyl-carrier-protein] synthase (n-C18:0), EC 2.3.1.41
   H+ + Malonyl-[acyl-carrier protein] + Palmitoyl-ACP (n-C16:0ACP) → 3-Oxooctadecanoyl-[acyl-carrier protein] + acyl carrier protein + CO2  (cytoplasm)
   Genes: B0185_RS06585 and unknown gene

32. 3-oxoacyl-[acyl-carrier-protein] reductase (n-C18:0), EC 1.1.1.100
   3-Oxooctadecanoyl-[acyl-carrier protein] + H+ + NADPH ⇌ (R)-3-Hydroxyoctadecanoyl-[acyl-carrier protein] + NADP+  (cytoplasm)
   Genes: B0185_RS05350

33. 2-methylpropionyl-ACPmalonyl-[acyl-carrier-protein] C-acyltransferase (decarboxylating), EC 2.3.1.41
   2-methylpropionyl-ACP,isobutyryl-ACP + H+ + Malonyl-[acyl-carrier protein] → 4-methyl-3-oxo-pentanoyl-ACP + acyl carrier protein + CO2  (cytoplasm)
   Genes: B0185_RS06585 and unknown gene

34. 4-methyl-3-oxo-pentanoyl-ACPNADP+ oxidoreductase, EC 1.1.1.100
   4-methyl-3-oxo-pentanoyl-ACP + H+ + NADPH ⇌ 4-methyl-3-hydroxy-pentanoyl-ACP + NADP+  (cytoplasm)
   Genes: B0185_RS05350

35. 3-methylbutanoyl-ACPmalonyl-[acyl-carrier-protein] C-acyltransferase (decarboxylating), EC 2.3.1.41
   3-methylbutanoyl-ACP,isovaleryl-ACP + H+ + Malonyl-[acyl-carrier protein] → 5-methyl-3-oxo-hexanoyl-ACP + acyl carrier protein + CO2  (cytoplasm)
   Genes: unknown gene and B0185_RS06585

36. 5-methyl-3-oxo-hexanoyl-ACPNADP+ oxidoreductase, EC 1.1.1.100
   5-methyl-3-oxo-hexanoyl-ACP + H+ + NADPH ⇌ 5-methyl-3-hydroxy-hexanoyl-ACP + NADP+  (cytoplasm)
   Genes: B0185_RS05350

37. 5-methyl-3-hydroxy-hexanoyl-ACP hydro-lyase, EC 4.2.1.59
   5-methyl-3-hydroxy-hexanoyl-ACP → 5-methyl-trans-hex-2-enoyl-ACP + H2O  (cytoplasm)

38. 5-methyl-trans-hex-2-enoyl-ACPNAD+ oxidoreductase (A-specific), EC 1.3.1.9
   5-methyl-trans-hex-2-enoyl-ACP + H+ + NADH → 5-methyl-hexanoyl-ACP + NAD+  (cytoplasm)
   Genes: B0185_RS01925

39. 5-methyl-hexanoyl-ACPmalonyl-[acyl-carrier-protein] C-acyltransferase (decarboxylating), EC 2.3.1.41
   5-methyl-hexanoyl-ACP + H+ + Malonyl-[acyl-carrier protein] → 7-methyl-3-oxo-octanoyl-ACP + acyl carrier protein + CO2  (cytoplasm)
   Genes: unknown gene and B0185_RS06585

40. 7-methyl-3-oxo-octanoyl-ACPNADP+ oxidoreductase, EC 1.1.1.100
   7-methyl-3-oxo-octanoyl-ACP + H+ + NADPH ⇌ 7-methyl-3-hydroxy-octanoyl-ACP + NADP+  (cytoplasm)
   Genes: B0185_RS05350

41. 7-methyl-3-hydroxy-octanoyl-ACP hydro-lyase, EC 4.2.1.59
   7-methyl-3-hydroxy-octanoyl-ACP → 7-methyl-trans-oct-2-enoyl-ACP + H2O  (cytoplasm)

42. 7-methyl-trans-oct-2-enoyl-ACPNAD+ oxidoreductase (A-specific), EC 1.3.1.9
   7-methyl-trans-oct-2-enoyl-ACP + H+ + NADH → 7-methyl-octanoyl-ACP + NAD+  (cytoplasm)
   Genes: B0185_RS01925

43. 7-methyl-octanoyl-ACPmalonyl-[acyl-carrier-protein] C-acyltransferase (decarboxylating), EC 2.3.1.41
   7-methyl-octanoyl-ACP + H+ + Malonyl-[acyl-carrier protein] → 9-methyl-3-oxo-decanoyl-ACP + acyl carrier protein + CO2  (cytoplasm)
   Genes: unknown gene and B0185_RS06585

44. 9-methyl-3-oxo-decanoyl-ACPNADP+ oxidoreductase, EC 1.1.1.100
   9-methyl-3-oxo-decanoyl-ACP + H+ + NADPH ⇌ 9-methyl-3-hydroxy-decanoyl-ACP + NADP+  (cytoplasm)
   Genes: B0185_RS05350

45. 9-methyl-3-hydroxy-decanoyl-ACP hydro-lyase, EC 4.2.1.59
   9-methyl-3-hydroxy-decanoyl-ACP → 9-methyl-trans-dec-2-enoyl-ACP + H2O  (cytoplasm)

46. 9-methyl-trans-dec-2-enoyl-ACPNAD+ oxidoreductase (A-specific), EC 1.3.1.9
   9-methyl-trans-dec-2-enoyl-ACP + H+ + NADH → 9-methyl-decanoyl-ACP + NAD+  (cytoplasm)
   Genes: B0185_RS01925

47. 9-methyl-decanoyl-ACPmalonyl-[acyl-carrier-protein] C-acyltransferase (decarboxylating), EC 2.3.1.41
   9-methyl-decanoyl-ACP + H+ + Malonyl-[acyl-carrier protein] → 11-methyl-3-oxo-dodecanoyl-ACP + acyl carrier protein + CO2  (cytoplasm)
   Genes: B0185_RS06585 and unknown gene

48. 11-methyl-3-oxo-dodecanoyl-ACPNADP+ oxidoreductase, EC 1.1.1.100
   11-methyl-3-oxo-dodecanoyl-ACP + H+ + NADPH ⇌ 11-methyl-3-hydroxy-dodecanoyl-ACP + NADP+  (cytoplasm)
   Genes: B0185_RS05350

49. 11-methyl-3-hydroxy-dodecanoyl-ACP hydro-lyase, EC 4.2.1.59
   11-methyl-3-hydroxy-dodecanoyl-ACP → 11-methyl-trans-dodec-2-enoyl-ACP + H2O  (cytoplasm)

50. 11-methyl-trans-dodec-2-enoyl-ACPNAD+ oxidoreductase (A-specific), EC 1.3.1.9
   11-methyl-trans-dodec-2-enoyl-ACP + H+ + NADH → 11-methyl-dodecanoyl-ACP + NAD+  (cytoplasm)
   Genes: B0185_RS01925

51. 4-methyl-3-oxo-hexanoyl-ACPmalonyl-[acyl-carrier-protein] C-acyltransferase (decarboxylating), EC 2.3.1.41
   2-methylbutanoyl-ACP,2-methylbutyryl-ACP + H+ + Malonyl-[acyl-carrier protein] → 4-methyl-3-oxo-hexanoyl-ACP + acyl carrier protein + CO2  (cytoplasm)
   Genes: B0185_RS06585 and unknown gene

52. 4-methyl-3-oxo-hexanoyl-ACPNADP+ oxidoreductase, EC 1.1.1.100
   4-methyl-3-oxo-hexanoyl-ACP + H+ + NADPH ⇌ 4-methyl-3-hydroxy-hexanoyl-ACP + NADP+  (cytoplasm)
   Genes: B0185_RS05350

53. 4-methyl-3-hydroxy-hexanoyl-ACP hydro-lyase, EC 4.2.1.59
   4-methyl-3-hydroxy-hexanoyl-ACP → 4-methyl-trans-hex-2-enoyl-ACP + H2O  (cytoplasm)

54. 4-methyl-trans-hex-2-enoyl-ACPNAD+ oxidoreductase (A-specific), EC 1.3.1.9
   4-methyl-trans-hex-2-enoyl-ACP + H+ + NADH → 4-methyl-hexanoyl-ACP + NAD+  (cytoplasm)
   Genes: B0185_RS01925

55. 4-methyl-hexanoyl-ACPmalonyl-[acyl-carrier-protein] C-acyltransferase (decarboxylating), EC 2.3.1.41
   4-methyl-hexanoyl-ACP + H+ + Malonyl-[acyl-carrier protein] → 6-methyl-3-oxo-octanoyl-ACP + acyl carrier protein + CO2  (cytoplasm)
   Genes: B0185_RS06585 and unknown gene

56. 6-methyl-3-oxo-octanoyl-ACPNADP+ oxidoreductase, EC 1.1.1.100
   6-methyl-3-oxo-octanoyl-ACP + H+ + NADPH ⇌ 6-methyl-3-hydroxy-octanoyl-ACP + NADP+  (cytoplasm)
   Genes: B0185_RS05350

57. 6-methyl-3-hydroxy-octanoyl-ACP hydro-lyase, EC 4.2.1.59
   6-methyl-3-hydroxy-octanoyl-ACP → 6-methyl-trans-oct-2-enoyl-ACP + H2O  (cytoplasm)

58. 6-methyl-trans-oct-2-enoyl-ACPNAD+ oxidoreductase (A-specific), EC 1.3.1.9
   6-methyl-trans-oct-2-enoyl-ACP + H+ + NADH → 6-methyl-octanoyl-ACP + NAD+  (cytoplasm)
   Genes: B0185_RS01925

59. 6-methyl-octanoyl-ACPmalonyl-[acyl-carrier-protein] C-acyltransferase (decarboxylating), EC 2.3.1.41
   6-methyl-octanoyl-ACP + H+ + Malonyl-[acyl-carrier protein] → 8-methyl-3-oxo-decanoyl-ACP + acyl carrier protein + CO2  (cytoplasm)
   Genes: B0185_RS06585 and unknown gene

60. 8-methyl-3-oxo-decanoyl-ACPNADP+ oxidoreductase, EC 1.1.1.100
   8-methyl-3-oxo-decanoyl-ACP + H+ + NADPH ⇌ 8-methyl-3-hydroxy-decanoyl-ACP + NADP+  (cytoplasm)
   Genes: B0185_RS05350

61. 8-methyl-3-hydroxy-decanoyl-ACP hydro-lyase, EC 4.2.1.59
   8-methyl-3-hydroxy-decanoyl-ACP → 8-methyl-trans-dec-2-enoyl-ACP + H2O  (cytoplasm)

62. 8-methyl-trans-dec-2-enoyl-ACPNAD+ oxidoreductase (A-specific), EC 1.3.1.9
   8-methyl-trans-dec-2-enoyl-ACP + H+ + NADH → 8-methyl-decanoyl-ACP + NAD+  (cytoplasm)
   Genes: B0185_RS01925

63. 8-methyl-decanoyl-ACPmalonyl-[acyl-carrier-protein] C-acyltransferase (decarboxylating), EC 2.3.1.41
   8-methyl-decanoyl-ACP + H+ + Malonyl-[acyl-carrier protein] → 10-methyl-3-oxo-dodecanoyl-ACP + acyl carrier protein + CO2  (cytoplasm)
   Genes: unknown gene and B0185_RS06585

64. 10-methyl-3-oxo-dodecanoyl-ACPNADP+ oxidoreductase, EC 1.1.1.100
   10-methyl-3-oxo-dodecanoyl-ACP + H+ + NADPH ⇌ 10-methyl-3-hydroxy-dodecanoyl-ACP + NADP+  (cytoplasm)
   Genes: B0185_RS05350

65. 10-methyl-3-hydroxy-dodecanoyl-ACP hydro-lyase, EC 4.2.1.59
   10-methyl-3-hydroxy-dodecanoyl-ACP → 10-methyl-trans-dodec-2-enoyl-ACP + H2O  (cytoplasm)

66. 10-methyl-trans-dodec-2-enoyl-ACPNAD+ oxidoreductase (A-specific), EC 1.3.1.9
   10-methyl-trans-dodec-2-enoyl-ACP + H+ + NADH → 10-methyl-dodecanoyl-ACP + NAD+  (cytoplasm)
   Genes: B0185_RS01925

67. 4-methyl-pentanoyl-ACPmalonyl-[acyl-carrier-protein] C-acyltransferase (decarboxylating), EC 2.3.1.41
   4-methyl-pentanoyl-ACP + H+ + Malonyl-[acyl-carrier protein] → 6-methyl-3-oxo-heptanoyl-ACP + acyl carrier protein + CO2  (cytoplasm)
   Genes: B0185_RS06585 and unknown gene

68. 6-methyl-3-oxo-heptanoyl-ACPNADP+ oxidoreductase, EC 1.1.1.100
   6-methyl-3-oxo-heptanoyl-ACP + H+ + NADPH ⇌ 6-methyl-3-hydroxy-heptanoyl-ACP + NADP+  (cytoplasm)
   Genes: B0185_RS05350

69. 3-oxoacyl-[acyl-carrier-protein] synthase (n-C6:0), EC 2.3.1.41
   Butyryl-ACP (n-C4:0ACP) + H+ + Malonyl-[acyl-carrier protein] → 3-Oxohexanoyl-[acyl-carrier protein] + acyl carrier protein + CO2  (cytoplasm)
   Genes: (unknown gene and B0185_RS06585) or B0185_RS04660

70. 3-oxoacyl-[acyl-carrier-protein] reductase (n-C6:0), EC 1.1.1.100
   3-Oxohexanoyl-[acyl-carrier protein] + H+ + NADPH ⇌ (R)-3-Hydroxyhexanoyl-[acyl-carrier protein] + NADP+  (cytoplasm)
   Genes: B0185_RS05350

71. 6-methyl-heptanoyl-ACPmalonyl-[acyl-carrier-protein] C-acyltransferase (decarboxylating), EC 2.3.1.41
   6-methyl-heptanoyl-ACP + H+ + Malonyl-[acyl-carrier protein] → 8-methyl-3-oxo-nonanoyl-ACP + acyl carrier protein + CO2  (cytoplasm)
   Genes: B0185_RS06585 and unknown gene

72. 8-methyl-3-oxo-nonanoyl-ACPNADP+ oxidoreductase, EC 1.1.1.100
   8-methyl-3-oxo-nonanoyl-ACP + H+ + NADPH ⇌ 8-methyl-3-hydroxy-nonanoyl-ACP + NADP+  (cytoplasm)
   Genes: B0185_RS05350

73. 3-oxoacyl-[acyl-carrier-protein] synthase (n-C8:0), EC 2.3.1.41
   H+ + Hexanoyl-ACP (n-C6:0ACP) + Malonyl-[acyl-carrier protein] → 3-Oxooctanoyl-[acyl-carrier protein] + acyl carrier protein + CO2  (cytoplasm)
   Genes: (B0185_RS06585 and unknown gene) or B0185_RS04660

74. 3-oxoacyl-[acyl-carrier-protein] reductase (n-C8:0), EC 1.1.1.100
   3-Oxooctanoyl-[acyl-carrier protein] + H+ + NADPH ⇌ (R)-3-Hydroxyoctanoyl-[acyl-carrier protein] + NADP+  (cytoplasm)
   Genes: B0185_RS05350

75. 8-methyl-nonanoyl-ACPmalonyl-[acyl-carrier-protein] C-acyltransferase (decarboxylating), EC 2.3.1.41
   8-methyl-nonanoyl-ACP + H+ + Malonyl-[acyl-carrier protein] → 10-methyl-3-oxo-undecanoyl-ACP + acyl carrier protein + CO2  (cytoplasm)
   Genes: B0185_RS06585 and unknown gene

76. 10-methyl-3-oxo-undecanoyl-ACPNADP+ oxidoreductase, EC 1.1.1.100
   10-methyl-3-oxo-undecanoyl-ACP + H+ + NADPH ⇌ 10-methyl-3-hydroxy-undecanoyl-ACP + NADP+  (cytoplasm)
   Genes: B0185_RS05350

77. beta-ketoacyl-ACP synthase, EC 2.3.1.41
   Acetyl-ACP + H+ + Malonyl-[acyl-carrier protein] → acyl carrier protein + Acetoacetyl-ACP + CO2  (cytoplasm)
   Genes: (unknown gene and B0185_RS06585) or B0185_RS04660

78. 3-oxoacyl-[acyl-carrier-protein] reductase (n-C4:0), EC 1.1.1.100
   Acetoacetyl-ACP + H+ + NADPH ⇌ (3R)-3-Hydroxyacyl-[acyl-carrier protein] + NADP+  (cytoplasm)
   Genes: B0185_RS05350

79. 10-methyl-trans-undec-2-enoyl-ACPNAD+ oxidoreductase (A-specific), EC 1.3.1.9
   10-methyl-trans-undec-2-enoyl-ACP + H+ + NADH → 10-methyl-undecanoyl-ACP + NAD+  (cytoplasm)
   Genes: B0185_RS01925

80. enoyl-[acyl-carrier-protein] reductase (NADH) (n-C12:0), EC 1.3.1.9
   H+ + NADH + trans-Dodec-2-enoyl-[acyl-carrier protein] → Dodecanoyl-ACP (n-C12:0ACP) + NAD+  (cytoplasm)
   Genes: B0185_RS01925

81. 12-methyl-trans-tridec-2-enoyl-ACPNAD+ oxidoreductase (A-specific), EC 1.3.1.9
   12-methyl-trans-tridec-2-enoyl-ACP + H+ + NADH → 12-methyl-tridecanoyl-ACP + NAD+  (cytoplasm)
   Genes: B0185_RS01925

82. enoyl-[acyl-carrier-protein] reductase (NADH) (n-C14:0), EC 1.3.1.9
   H+ + NADH + trans-Tetradec-2-enoyl-[acyl-carrier protein] → Myristoyl-ACP (n-C14:0ACP) + NAD+  (cytoplasm)
   Genes: B0185_RS01925

83. 14-methyl-trans-pentadec-2-enoyl-ACPNAD+ oxidoreductase (A-specific), EC 1.3.1.9
   14-methyl-trans-pentadec-2-enoyl-ACP + H+ + NADH → 14-methyl-pentadecanoyl-ACP + NAD+  (cytoplasm)
   Genes: B0185_RS01925

84. enoyl-[acyl-carrier-protein] reductase (NADH) (n-C16:0), EC 1.3.1.9
   H+ + NADH + trans-Hexadec-2-enoyl-[acyl-carrier protein] → NAD+ + Palmitoyl-ACP (n-C16:0ACP)  (cytoplasm)
   Genes: B0185_RS01925

85. enoyl-[acyl-carrier-protein] reductase (NADH) (n-C18:0), EC 1.3.1.9
   H+ + NADH + trans-octadec-2-enoyl-[acyl-carrier protein] → NAD+ + Octadecanoyl-ACP (n-C18:0ACP)  (cytoplasm)
   Genes: B0185_RS01925

86. enoyl-[acyl-carrier-protein] reductase (NADH) (n-C4:0), EC 1.3.1.9
   But-2-enoyl-[acyl-carrier protein] + H+ + NADH → Butyryl-ACP (n-C4:0ACP) + NAD+  (cytoplasm)
   Genes: B0185_RS01925

87. 4-methyl-trans-pent-2-enoyl-ACPNAD+ oxidoreductase (A-specific), EC 1.3.1.9
   4-methyl-trans-pent-2-enoyl-ACP + H+ + NADH → 4-methyl-pentanoyl-ACP + NAD+  (cytoplasm)
   Genes: B0185_RS01925

88. enoyl-[acyl-carrier-protein] reductase (NADH) (n-C6:0), EC 1.3.1.9
   H+ + NADH + trans-Hex-2-enoyl-[acyl-carrier protein] → Hexanoyl-ACP (n-C6:0ACP) + NAD+  (cytoplasm)
   Genes: B0185_RS01925

89. 6-methyl-trans-hept-2-enoyl-ACPNAD+ oxidoreductase (A-specific), EC 1.3.1.9
   6-methyl-trans-hept-2-enoyl-ACP + H+ + NADH → 6-methyl-heptanoyl-ACP + NAD+  (cytoplasm)
   Genes: B0185_RS01925

90. enoyl-[acyl-carrier-protein] reductase (NADH) (n-C8:0), EC 1.3.1.9
   H+ + NADH + trans-Oct-2-enoyl-[acyl-carrier protein] → NAD+ + Octanoyl-ACP (n-C8:0ACP)  (cytoplasm)
   Genes: B0185_RS01925

91. 8-methyl-trans-non-2-enoyl-ACPNAD+ oxidoreductase (A-specific), EC 1.3.1.9
   8-methyl-trans-non-2-enoyl-ACP + H+ + NADH → 8-methyl-nonanoyl-ACP + NAD+  (cytoplasm)
   Genes: B0185_RS01925

92. 3-hydroxyacyl-CoA dehydratase (3-hydroxyisobutyryl-CoA), EC 4.2.1.17
   2-Methylprop-2-enoyl-CoA + H2O → (S)-3-Hydroxyisobutyryl-CoA  (cytoplasm)
   Genes: B0185_RS05095

93. 2-Methylprop-2-enoyl-CoA (2-Methylbut-2-enoyl-CoA), EC 4.2.1.17
   2-methylcrotonoyl-CoA(4-) + H2O ⇌ (2S,3S)-3-hydroxy-2-methylbutanoyl-CoA(4-)  (cytoplasm)
   Genes: B0185_RS05095

94. 3-hydroxyacyl-CoA dehydrogenase (2-Methylacetoacetyl-CoA), EC 1.1.1.35
   (2S,3S)-3-hydroxy-2-methylbutanoyl-CoA(4-) + NAD+ ⇌ 2-methylacetoacetyl-CoA(4-) + H+ + NADH  (cytoplasm)
   Genes: unknown gene and B0185_RS05095

95. Fatty-Acid- Coenzyme A Ligase (Tetradecanoate), EC 6.2.1.3
   ATP + CoA + tetradecanoate (n-C14:0) → AMP + Diphosphate + Tetradecanoyl-CoA (n-C14:0CoA)  (cytoplasm)
   Genes: B0185_RS07045 or B0185_RS01100 or B0185_RS00465

96. C160 Fatty Acid Activation, EC 6.2.1.3
   ATP + CoA + Hexadecanoate (n-C16:0) → AMP + Palmitoyl-CoA (n-C16:0CoA) + Diphosphate  (cytoplasm)
   Genes: B0185_RS00465 or B0185_RS01100 or B0185_RS07045

97. Fatty-Acid- Coenzyme A Ligase (Hexadecenoate)
   ATP + CoA + Hexadecenoate (n-C16:1) ⇌ AMP + Hexadecenoyl-CoA (n-C16:1CoA) + Diphosphate  (cytoplasm)
   Genes: B0185_RS00465 or B0185_RS07045 or B0185_RS01100

98. C180 Fatty Acid Activation, EC 6.2.1.3
   ATP + CoA + octadecanoate (n-C18:0) → AMP + Diphosphate + Stearoyl-CoA (n-C18:0CoA)  (cytoplasm)
   Genes: B0185_RS00465 or B0185_RS07045 or B0185_RS01100

99. C181 Fatty Acid Activation, EC 6.2.1.3
   ATP + CoA + octadecenoate (n-C18:1) → AMP + Octadecenoyl-CoA (n-C18:1CoA) + Diphosphate  (cytoplasm)
   Genes: B0185_RS01100 or B0185_RS07045 or B0185_RS00465

100. fatty-acid--CoA ligase (ANTEISO15), EC 6.2.1.3
   ATP + CoA + Fatty acid (Anteiso-C15:0) ⇌ fa4coa,Anteiso-C15:0 CoA Anteisopentadecanoyl-CoA + AMP + Diphosphate  (cytoplasm)
   Genes: B0185_RS01100 or B0185_RS07045 or B0185_RS00465

101. fatty-acid--CoA ligase (ANTEISO17), EC 6.2.1.3
   ATP + CoA + Fatty acid (Anteiso-C17:0) ⇌ fa12coa,Anteiso-C17:0 CoA Anteisoheptadecanoyl-CoA + AMP + Diphosphate  (cytoplasm)
   Genes: B0185_RS00465 or B0185_RS01100 or B0185_RS07045

102. fatty-acid--CoA ligase (ISO14), EC 6.2.1.3
   ATP + CoA + Fatty acid (Iso-C14:0) ⇌ AMP + fa1coa,Iso-C14:0 CoA Isotetradecanoyl-CoA + Diphosphate  (cytoplasm)
   Genes: B0185_RS00465 or B0185_RS07045 or B0185_RS01100

103. fatty-acid--CoA ligase (ISO15), EC 6.2.1.3
   ATP + CoA + Fatty acid (Iso-C15:0) ⇌ AMP + fa3coa,Iso-C15:0 CoA Isopentadecanoyl-CoA + Diphosphate  (cytoplasm)
   Genes: B0185_RS00465 or B0185_RS01100 or B0185_RS07045

104. fatty-acid--CoA ligase (ISO16), EC 6.2.1.3
   ATP + CoA + Fatty acid (iso-C16:0) ⇌ AMP + fa6coa,Iso-C16:0 CoA Isohexadecanoyl-CoA + Diphosphate  (cytoplasm)
   Genes: B0185_RS00465 or B0185_RS01100 or B0185_RS07045

105. fatty-acid--CoA ligase (ISO17), EC 6.2.1.3
   ATP + CoA + Fatty acid (Iso-C17:0) ⇌ AMP + fa11coa, Iso-C17:0 CoA Isoheptadecanoyl-CoA + Diphosphate  (cytoplasm)
   Genes: B0185_RS07045 or B0185_RS01100 or B0185_RS00465

106. 3-hydroxyacyl-CoA dehydrogenase (acetoacetyl-CoA), EC 1.1.1.35
   Acetoacetyl-CoA + H+ + NADH ⇌ (S)-3-hydroxybutanoyl-CoA(4-) + NAD+  (cytoplasm)
   Genes: B0185_RS05095 and unknown gene

107. 3-hydroxyacyl-CoA dehydratase (3-hydroxybutanoyl-CoA), EC 4.2.1.17
   (S)-3-hydroxybutanoyl-CoA(4-) ⇌ crotonoyl-CoA(4-) + H2O  (cytoplasm)
   Genes: B0185_RS05095

108. 3-hydroxyacyl-CoA dehydrogenase (3-oxohexanoyl-CoA), EC 1.1.1.35
   3-Oxohexanoyl-CoA + H+ + NADH ⇌ (S)-3-Hydroxyhexanoyl-CoA + NAD+  (cytoplasm)
   Genes: B0185_RS05095 and unknown gene

109. 3-hydroxyacyl-CoA dehydrogenase (3-oxooctanoyl-CoA), EC 1.1.1.35
   3-Oxooctanoyl-CoA + H+ + NADH ⇌ (S)-3-Hydroxyoctanoyl-CoA + NAD+  (cytoplasm)
   Genes: B0185_RS05095 and unknown gene

110. 3-hydroxyacyl-CoA dehydratase (3-hydroxyoctanoyl-CoA), EC 4.2.1.17
   (S)-3-Hydroxyoctanoyl-CoA ⇌ H2O + trans-Oct-2-enoyl-CoA  (cytoplasm)
   Genes: B0185_RS05095

111. 3-hydroxyacyl-CoA dehydrogenase (3-oxodecanoyl-CoA), EC 1.1.1.35
   3-Oxodecanoyl-CoA + H+ + NADH ⇌ (S)-3-Hydroxydecanoyl-CoA + NAD+  (cytoplasm)
   Genes: unknown gene and B0185_RS05095

112. 3-hydroxyacyl-CoA dehydratase (3-hydroxydecanoyl-CoA), EC 4.2.1.17
   (S)-3-Hydroxydecanoyl-CoA ⇌ trans-Dec-2-enoyl-CoA + H2O  (cytoplasm)
   Genes: B0185_RS05095

113. 3-hydroxyacyl-CoA dehydrogenase (3-oxododecanoyl-CoA), EC 1.1.1.35
   3-Oxododecanoyl-CoA + H+ + NADH ⇌ (S)-3-Hydroxydodecanoyl-CoA + NAD+  (cytoplasm)
   Genes: unknown gene and B0185_RS05095

114. 3-hydroxyacyl-CoA dehydratase (3-hydroxydodecanoyl-CoA), EC 4.2.1.17
   (S)-3-Hydroxydodecanoyl-CoA ⇌ trans-Dodec-2-enoyl-CoA + H2O  (cytoplasm)
   Genes: B0185_RS05095

115. 3-hydroxyacyl-CoA dehydrogenase (3-oxotetradecanoyl-CoA), EC 1.1.1.35
   3-Oxotetradecanoyl-CoA + H+ + NADH ⇌ (S)-3-Hydroxytetradecanoyl-CoA + NAD+  (cytoplasm)
   Genes: B0185_RS05095 and unknown gene

116. 3-hydroxyacyl-CoA dehydratase (3-hydroxytetradecanoyl-CoA), EC 4.2.1.17
   (S)-3-Hydroxytetradecanoyl-CoA ⇌ H2O + trans-Tetradec-2-enoyl-CoA  (cytoplasm)
   Genes: B0185_RS05095

117. 3-hydroxyacyl-CoA dehydrogenase (3-oxohexadecanoyl-CoA), EC 1.1.1.35
   3-oxopalmitoyl-CoA(4-) + H+ + NADH ⇌ (S)-3-Hydroxyhexadecanoyl-CoA + NAD+  (cytoplasm)
   Genes: B0185_RS05095 and unknown gene

118. 3-hydroxyacyl-CoA dehydratase (3-hydroxyhexadecanoyl-CoA), EC 4.2.1.17
   (S)-3-Hydroxyhexadecanoyl-CoA ⇌ H2O + trans-Hexadec-2-enoyl-CoA  (cytoplasm)
   Genes: B0185_RS05095

119. 3-hydroxyadipyl-CoA dehydrogenase (NADH), EC 1.1.1.35
   (3S)-3-Hydroxyadipyl-CoA + NAD+ → H+ + NADH + 3-Oxoadipyl-CoA  (cytoplasm)
   Genes: unknown gene and B0185_RS05095

Genes: B0185_RS05350, B0185_RS06585, B0185_RS04660, B0185_RS01925, B0185_RS05095, B0185_RS07045, B0185_RS01100, B0185_RS00465

Subsystem: Fatty acid synthesis